Organism: Aquilegia coerulea
Source: AcoeruleaCyc enzyme list, placed on PMN pathways by enzyme name (computationally predicted pathway/genome database)

Steps:
1. benzoate + UDP-α-D-glucose => benzoyl-β-D-glucopyranose + UDP (EC 2.4.1)
   enzyme: UDP-glucose: benzoate glucosyltransferase, encoded by Aqcoe2G437500, Aqcoe6G161200, Aqcoe3G281800, Aqcoe3G282200

Genes (4): Aqcoe2G437500, Aqcoe6G161200, Aqcoe3G281800, Aqcoe3G282200

The pathway described above is: benzoyl-β-D-glucopyranose biosynthesis

Identifier: PWY-7468
Synonyms: benzoyl-β-D-glucose biosynthesis
Pathway class: Phenylpropanoid Derivative Biosynthesis
Linked pathways: benzoate -> benzoate biosynthesis I (CoA-dependent, β-oxidative)
Evidence in the reference record: experimental
References: PMID 16995908, 22639586, 21876149, 21443624, 20835386, 10536024, 15148404, 20040536, 23532069, 23258535

Summary (from the reference record of this pathway):
Avenacins are triterpene glucosides which act as phytoalexins and allelopathic agents conferring resistance against soil-borne pathogens and influencing the development of close neighbors [PMID 10536024, 16995908]. The occurrence of the phytoalexic avenacins appears to be restricted to the genus Avena which is an expression of a highly specialized defense biochemistry. In general, triterpenes are valued compounds with a wide range of commercial applications and because of that in the focus of metabolic engineering. One of the major goals is to re-introduce lost traits of resistance into cultivated crops [PMID 22639586]. As a general rule genes in plant biochemical pathways, unlike bacterial biochemical pathways, have been regarded as unlinked. However, the avenacin biosynthesis appears to be carried out by an avenacin biosynthetic gene cluster which implies a high degree of coordination regarding avenacin synthesis, transport and sequestration, all of which must be precisely orchestrated in time and space between different cell organelles and compartments [PMID 21876149, 15148404, 21443624, 20040536]. The formation of benzoyl-β-D-glucopyranose (this pathway) as acyl-donor is critical for the biosynthesis of avenacin A-2 (see avenacin A-2 biosynthesis) and the other benzoate acylated avenacin, i.e. avenacin B-2. It has been demonstrated that the C-21 acylation of the avenacin skeleton is pivotal for the biological activity of this antimicrobial agent [PMID 20835386]. The glucosylation of benzoate is catalyzed by two glucosyltransferases, SAD10 (UGT74H5) and UGT74H6 which are capable to glucosylate both anthranilate and benzoate. SAD10 appears to be included in the avenacin biosynthetic gene cluster but UGT74H6, although catalyzing the same reaction, albeit with lower efficiency, may have other or additional biochemical functions in Avena [PMID 23258535]. Co-expression of three SAD gens, i.e. SAD9 (anthranilate N-methyltransferase), SAD10 (N-methylanthranilate glucosyltransferase) and SAD7 (des-acyl avenacin A acyltransferase) demonstrated that those SAD genes are involved in consecutive steps of the acylation of avenacin and that a loss of any of them resulted in enhanced disease susceptibility of the respective mutant [PMID 23532069].
